L-tryptophan degradation via kynurenine pathway in Ferrovibrio terrae

Class: Amino-acid degradation. Proteins placed by automatic annotation (unreviewed entries).

Sub-pathway: L-kynurenine from L-tryptophan
Step 1 of 2: tryptophan 2,3-dioxygenase (EC 1.13.11.11). Genes: kynA (FNB15_01840, A0A516GX32)
  L-tryptophan + O2 = N-formyl-L-kynurenine [RHEA:24536]
